L-tryptophan biosynthesis in Mangrovimicrobium sediminis

Class: Amino-acid biosynthesis. Proteins placed by automatic annotation (unreviewed entries).

Sub-pathway: L-tryptophan from chorismate
Step 1 of 5: anthranilate synthase (EC 4.1.3.27). Genes: trpE (E4634_13110, A0A4Z0LZB7)
  chorismate + L-glutamine = anthranilate + pyruvate + L-glutamate + H(+) [RHEA:21732]
Step 2 of 5: anthranilate phosphoribosyltransferase (EC 2.4.2.18). Genes: trpD (E4634_13100, A0A4Z0LZ57)
  N-(5-phospho-beta-D-ribosyl)anthranilate + diphosphate = 5-phospho-alpha-D-ribose 1-diphosphate + anthranilate [RHEA:11768]
Step 3 of 5: phosphoribosylanthranilate isomerase (EC 5.3.1.24). Genes: trpF (E4634_19195, A0A4Z0LW76)
  N-(5-phospho-beta-D-ribosyl)anthranilate = 1-(2-carboxyphenylamino)-1-deoxy-D-ribulose 5-phosphate [RHEA:21540]
Step 4 of 5: indole-3-glycerol-phosphate synthase (EC 4.1.1.48). Genes: trpC (E4634_13095, A0A4Z0LZG9)
  1-(2-carboxyphenylamino)-1-deoxy-D-ribulose 5-phosphate + H(+) = (1S,2R)-1-C-(indol-3-yl)glycerol 3-phosphate + CO2 + H2O [RHEA:23476]
Step 5 of 5: tryptophan synthase (EC 4.2.1.20). Genes: trpB (E4634_19190, A0A4Z0LW42), trpA (E4634_19185, A0A4Z0LW64)
  (1S,2R)-1-C-(indol-3-yl)glycerol 3-phosphate + L-serine = D-glyceraldehyde 3-phosphate + L-tryptophan + H2O [RHEA:10532]
